Oxidative phosphorylation in Fluviispira sanaruensis

Class: Energy metabolism. Proteins placed by automatic annotation (unreviewed entries).

Member: cytochrome-c oxidase (EC 7.1.1.9). Genes: JCM31447_20960 (A0A4P2VPG0)
  4 Fe(II)-[cytochrome c] + O2 + 8 H(+)(in) = 4 Fe(III)-[cytochrome c] + 2 H2O + 4 H(+)(out) [RHEA:11436]
